Organism: Homo sapiens
Evidence: text mining, prediction, high-throughput screens or automatic expansion of pathway diagrams; not curated as such by hand

Text-mined or predicted regulation:
Transcription factors without a cited paper, each regulates transcription of [this gene product]: CEBPA, CTCF, E2F4, EGR1, ESR1, ETS1, FOS, FOXA1, GATA2, PRDM14, STAT1, TFAP2C, VDR, ZNF263 [PAZAR, DoRothEA confidence D]; GATA3, HNF4A [HOCOMOCO, PAZAR, DoRothEA confidence C]; HOXA9, TEAD2, ZNF197 [ReMap, DoRothEA confidence D]

Intercellular roles and location: intracellular, receptor

Target: NUDT7
Identifier: P0C024
Protein name: Peroxisomal coenzyme A diphosphatase NUDT7